MapMan bin: Carbohydrate metabolism > starch metabolism > degradation > maltose metabolism > cytosolic alpha-glucan phosphorylase
Species: Setaria viridis
Database: MapMan bin assignment (PLAZA 5.0)
Identifier: 3.2.3.5.2
Parent bin: Carbohydrate metabolism > starch metabolism > degradation > maltose metabolism

Genes assigned to this bin (1):
- LOC117857569 (alpha-glucan phosphorylase, H isozyme)
